MapMan bin: Protein modification > peptide maturation > plastid > AraSP plastidial inner envelope protease
Species: Chondrus crispus
Database: MapMan bin assignment (Mercator4 X4, Ensembl Plants 39)
Identifier: 18.14.3.2
Parent bin: Protein modification > peptide maturation > plastid

Genes assigned to this bin (1):
- CHC_T00006720001 (hypothetical protein)
